Pathway: Endocytosis - Panicum hallii (Hall's panicgrass)
KEGG pathway phai04144
Organism: Panicum hallii (Hall's panicgrass) (Eukaryotes > Plants > Monocots > Grass family)
The steps and any description are KEGG's general ones. This genome's genes are matched to them by orthology.
Class: Cellular Processes > Transport and catabolism

Endocytosis is a mechanism for cells to remove ligands, nutrients, and plasma membrane (PM) proteins, and lipids from the cell surface, bringing them into the cell interior. Transmembrane proteins entering through clathrin-dependent endocytosis (CDE) have sequences in their cytoplasmic domains that bind to the APs (adaptor-related protein complexes) and enable their rapid removal from the PM. In addition to APs and clathrin, there are numerous accessory proteins including dynamin. Depending on the various proteins that enter the endosome membrane, these cargoes are sorted to distinct destinations. Some cargoes, such as nutrient receptors, are recycled back to the PM. Ubiquitylated membrane proteins, such as activated growth-factor receptors, are sorted into intraluminal vesicles and eventually end up in the lysosome lumen via multivesicular endosomes (MVEs). There are distinct mechanisms of clathrin-independent endocytosis (CIE) depending upon the cargo and the cell type.

Interactions and regulation (reference wiring, genes placed by orthology)
* 112887498 [CHMP5]/112891994 [CHMP5] binds 112893564 [VPS4].
* 112893564 [VPS4] binds 112889985 [VTA1].
* 112891512 [CHMP7] binds 112891084 [CHMP4A_B]/112892145 [CHMP4A_B]/112903388 [CHMP4A_B].
* 112891084 [CHMP4A_B]/112892145 [CHMP4A_B]/112903388 [CHMP4A_B] binds 112875240 [PDCD6IP]/112887797 [PDCD6IP].
* 112889060 [CHMP1] binds the complex of 112893564 [VPS4] + 112889985 [VTA1] and 112877769 [CHMP2A] group (112877769 [CHMP2A], 112883506 [CHMP2A], 112903385 [CHMP2A], 112876773 [CHMP2B]).

Genes
* 112874849: phosphatidylinositol 4-phosphate 5-kinase 9 [K00889; EC 2.7.1.68]
* 112875714: phosphatidylinositol 4-phosphate 5-kinase 1-like isoform X1 [K00889; EC 2.7.1.68]
* 112875908: phosphatidylinositol 4-phosphate 5-kinase 6-like isoform X1 [K00889; EC 2.7.1.68]
* 112875963: phosphatidylinositol 4-phosphate 5-kinase 1-like [K00889; EC 2.7.1.68]
* 112876318: phosphatidylinositol 4-phosphate 5-kinase 2-like isoform X1 [K00889; EC 2.7.1.68]
* 112882618: phosphatidylinositol 4-phosphate 5-kinase 6-like [K00889; EC 2.7.1.68]
* 112886861: phosphatidylinositol 4-phosphate 5-kinase 6-like isoform X1 [K00889; EC 2.7.1.68]
* 112891033: phosphatidylinositol 4-phosphate 5-kinase 9-like [K00889; EC 2.7.1.68]
* 112902573: phosphatidylinositol 4-phosphate 5-kinase 6-like [K00889; EC 2.7.1.68]
* 112874880: phospholipase D gamma 1-like [K01115; EC 3.1.4.4]
* 112876013: phospholipase D beta 1 [K01115; EC 3.1.4.4]
* 112876368: phospholipase D delta-like [K01115; EC 3.1.4.4]
* 112879573: phospholipase D delta-like isoform X1 [K01115; EC 3.1.4.4]
* 112880635: phospholipase D delta [K01115; EC 3.1.4.4]
* 112882026: phospholipase D alpha 1-like [K01115; EC 3.1.4.4]
* 112883791: phospholipase D delta-like [K01115; EC 3.1.4.4]
* 112884618: phospholipase D zeta 1-like isoform X1 [K01115; EC 3.1.4.4]
* 112884782: phospholipase D alpha 1-like [K01115; EC 3.1.4.4]
* 112889581: phospholipase D alpha 2 [K01115; EC 3.1.4.4]
* 112892106: phospholipase D alpha 1 [K01115; EC 3.1.4.4]
* 112892117: phospholipase D alpha 1 [K01115; EC 3.1.4.4]
* 112893326: LOW QUALITY PROTEIN: phospholipase D zeta 1-like [K01115; EC 3.1.4.4]
* 112903138: phospholipase D alpha 2-like [K01115; EC 3.1.4.4]
* 112890565: dynamin-2A-like [K01528; EC 3.6.5.5]
* 112896279: dynamin-2A-like isoform X1 [K01528; EC 3.6.5.5]
* 112903061: dynamin-2A-like [K01528; EC 3.6.5.5]
* 112878634: clathrin heavy chain 1-like [K04646]
* 112903487: clathrin heavy chain 1 [K04646]
* 112874845: AP-2 complex subunit alpha-2-like [K11824]
* 112876942: AP-2 complex subunit mu [K11826]
* 112888158: AP-2 complex subunit sigma [K11827]
* 112901930: AP-2 complex subunit sigma-like [K11827]
* 112888452: clathrin interactor EPSIN 2 [K12471]
* 112893213: clathrin interactor EPSIN 1-like isoform X1 [K12471]
* 112898606: epsin-3-like [K12471]
* 112899993: clathrin interactor EPSIN 1-like [K12471]
* 112873654: protein EARLY-RESPONSIVE TO DEHYDRATION 7, chloroplastic-like [K19366]
* 112891025: protein EARLY-RESPONSIVE TO DEHYDRATION 7, chloroplastic-like [K19366]
* 112903263: actin-related protein 2 [K17260]
* 112878898: actin-related protein 3 [K18584]
* 112896552: actin-related protein 3-like [K18584]
* 112898068: actin-related protein 2/3 complex subunit 1B-like [K05757]
* 112893466: actin-related protein 2/3 complex subunit 2A [K05758]
* 112901112: actin-related protein 2/3 complex subunit 2B-like isoform X1 [K05758]
* 112878276: actin-related protein 2/3 complex subunit 3 [K05756]
* 112875225: actin-related protein 2/3 complex subunit 4 [K05755]
* 112879988: actin-related protein 2/3 complex subunit 5A-like [K05754]
* 112902766: actin-related protein 2/3 complex subunit 5A-like [K05754]
* 112873785: probable mediator of RNA polymerase II transcription subunit 37c [K03283]
* 112875412: heat shock cognate 70 kDa protein-like [K03283]
* 112884556: probable mediator of RNA polymerase II transcription subunit 37c [K03283]
* 112884679: stromal 70 kDa heat shock-related protein, chloroplastic-like [K03283]
* 112884808: stromal 70 kDa heat shock-related protein, chloroplastic-like [K03283]
* 112888055: probable mediator of RNA polymerase II transcription subunit 37c [K03283]
* 112891618: heat shock 70 kDa protein [K03283]
* 112902110: heat shock cognate 70 kDa protein 2-like [K03283]
* 112902111: heat shock cognate 70 kDa protein 2-like [K03283]
* 112902775: heat shock cognate 70 kDa protein 2-like [K03283]
* 112883156: F-actin-capping protein subunit alpha [K10364]
* 112874501: probable F-actin-capping protein subunit beta isoform X1 [K10365]
* 112890663: vacuolar protein sorting-associated protein 29 [K18467]
* 112886410: vacuolar protein sorting-associated protein 26A-like [K18466]
* 112902175: vacuolar protein sorting-associated protein 26A-like [K18466]
* 112875590: vacuolar protein sorting-associated protein 35B [K18468]
* 112892830: AMSH-like ubiquitin thioesterase 3 [K11866; EC 3.4.19.12]
* 112893687: AMSH-like ubiquitin thioesterase 3 [K11866; EC 3.4.19.12]
* 112893754: AMSH-like ubiquitin thioesterase 2 isoform X1 [K11866; EC 3.4.19.12]
* 112893811: AMSH-like ubiquitin thioesterase 3 [K11866; EC 3.4.19.12]
* 112885764: ras-related protein Rab7-like [K07897; EC 3.6.5.2]
* 112886153: ras-related protein Rab7-like [K07897; EC 3.6.5.2]
* 112894050: ras-related protein Rab7-like [K07897; EC 3.6.5.2]
* 112895180: ras-related protein Rab7 [K07897; EC 3.6.5.2]
* 112895446: ras-related protein Rab7 [K07897; EC 3.6.5.2]
* 112886464: protein ELC-like [K12183]
* 112890599: protein ELC-like [K12183]
* 112873269: vacuolar protein sorting-associated protein 28 homolog 1-like [K12184]
* 112893225: vacuolar protein sorting-associated protein 28 homolog 1-like [K12184]
* 112893227: vacuolar protein sorting-associated protein 28 homolog 1-like [K12184]
* 112872800: vacuolar protein-sorting-associated protein 37 homolog 1-like [K12185]
* 112877318: vacuolar protein-sorting-associated protein 37 homolog 1-like isoform X1 [K12185]
* 112881563: vacuolar protein sorting-associated protein 22 homolog 1 [K12188]
* 112895450: vacuolar protein sorting-associated protein 36 [K12190]
* 112893174: vacuolar protein sorting-associated protein 25 [K12189]
* 112903399: vacuolar protein sorting-associated protein 20 homolog 2-like [K12195]
* 112891084: vacuolar protein sorting-associated protein 32 homolog 2-like [K12194]
* 112892145: vacuolar protein sorting-associated protein 32 homolog 2-like [K12194]
* 112903388: vacuolar protein sorting-associated protein 32 homolog 2-like [K12194]
* 112883191: vacuolar protein sorting-associated protein 24 homolog 1 [K12193]
* 112877769: vacuolar protein sorting-associated protein 2 homolog 2 [K12191]
* 112883506: vacuolar protein sorting-associated protein 2 homolog 1 [K12191]
* 112903385: vacuolar protein sorting-associated protein 2 homolog 1-like [K12191]
* 112876773: vacuolar protein sorting-associated protein 2 homolog 3 [K12192]
* 112891512: uncharacterized protein LOC112891512 [K15053]
* 112893564: protein SUPPRESSOR OF K(+) TRANSPORT GROWTH DEFECT 1 [K12196]
* 112889985: protein HOMOLOG OF MAMMALIAN LYST-INTERACTING PROTEIN 5 [K12199]
* 112889060: ESCRT-related protein CHMP1 [K12197]
* 112887498: vacuolar protein sorting-associated protein 60.2-like [K12198]
* 112891994: vacuolar protein sorting-associated protein 60.1-like [K12198]
* 112875240: vacuolar-sorting protein BRO1 [K12200]
* 112887797: vacuolar-sorting protein BRO1-like [K12200]
* 112872742: maspardin [K19367]
* 112895111: sorting nexin 1 [K17917]
* 112874843: ras-related protein RABF2b-like [K07887]
* 112875380: ras-related protein RABF1-like [K07887]
* 112877449: ras-related protein RABF1-like [K07887]
* 112887597: ras-related protein RABF2b-like [K07887]
* 112889333: EH domain-containing protein 1-like [K12483]
* 112894761: EH domain-containing protein 1-like isoform X1 [K12483]
* 112900086: EH domain-containing protein 1-like [K12483]
* 112893038: vacuolar protein sorting-associated protein 45 homolog [K12479]
* 112877287: ras-related protein RABE1c [K07901]
* 112880619: ras-related protein RABE1c-like [K07901]
* 112881954: ras-related protein RABE1d-like [K07901]
* 112884686: ras-related protein RABE1c-like [K07901]
* 112893672: ras-related protein RABE1c-like [K07901]
* 112875009: ras-related protein Rab11C [K07904]
* 112878045: ras-related protein RABA1f [K07904]
* 112885672: ras-related protein RABA2a-like isoform X1 [K07904]
* 112887432: ras-related protein RABA1f-like [K07904]
* 112889368: ras-related protein RIC2 [K07904]
* 112872322: ADP-ribosylation factor GTPase-activating protein AGD12-like [K12486]
* 112877231: ADP-ribosylation factor GTPase-activating protein AGD12-like [K12486]
* 112879830: ADP-ribosylation factor GTPase-activating protein AGD5 [K12486]
* 112884024: probable ADP-ribosylation factor GTPase-activating protein AGD11 [K12486]
* 112889747: ADP-ribosylation factor GTPase-activating protein AGD12-like [K12486]
* 112890451: ADP-ribosylation factor GTPase-activating protein AGD12-like [K12486]
* 112891102: ADP-ribosylation factor GTPase-activating protein AGD12-like isoform X1 [K12486]
* 112895743: probable ADP-ribosylation factor GTPase-activating protein AGD11 [K12486]
* 112882503: ADP-ribosylation factor GTPase-activating protein AGD3 [K12489]
* 112888746: ADP-ribosylation factor GTPase-activating protein AGD2-like [K12489]
* 112897797: ADP-ribosylation factor GTPase-activating protein AGD3-like isoform X1 [K12489]
* 112875691: probable ADP-ribosylation factor GTPase-activating protein AGD6 [K12492]
* 112875116: probable ADP-ribosylation factor GTPase-activating protein AGD9 [K12493]
* 112876273: probable ADP-ribosylation factor GTPase-activating protein AGD8 [K12493]
* 112873863: brefeldin A-inhibited guanine nucleotide-exchange protein 2 [K18442]
* 112889061: brefeldin A-inhibited guanine nucleotide-exchange protein 1-like isoform X1 [K18442]
* 112895134: brefeldin A-inhibited guanine nucleotide-exchange protein 1 isoform X1 [K18442]
* 112873545: ARF guanine-nucleotide exchange factor GNOM-like [K18443]
* 112874128: ARF guanine-nucleotide exchange factor GNOM-like [K18443]
* 112883960: ARF guanine-nucleotide exchange factor GNL2 [K18443]
* 112889958: ARF guanine-nucleotide exchange factor GNOM-like [K18443]
* 112874005: ADP-ribosylation factor-like isoform X1 [K07937]
* 112874330: ADP-ribosylation factor [K07937]
* 112874407: ADP-ribosylation factor 1-like isoform X1 [K07937]
* 112874410: ADP-ribosylation factor 1-like [K07937]
* 112876493: ADP-ribosylation factor 1-like 2 isoform X1 [K07937]
* 112881688: ADP-ribosylation factor 1-like [K07937]
* 112886273: ADP-ribosylation factor 2 [K07937]
* 112889347: ADP-ribosylation factor-like [K07937]
* 112892308: ADP-ribosylation factor 2-like [K07937]
* 112894392: ADP-ribosylation factor-like [K07937]
* 112895451: ADP-ribosylation factor 1 isoform X1 [K07937]
